trans-lycopene biosynthesis II (oxygenic phototrophs and green sulfur bacteria)

Organism: Synechococcus sp. PCC 11901
Source: CyanoCyc_PCC11901 (gene list; steps from MetaCyc) (computationally predicted pathway/genome database)

Identifier: PWY-6475
Pathway class: Lycopene Biosynthesis
Part of: superpathway of carotenoid biosynthesis in plants
Linked pathways: geranylgeranyl diphosphate -> geranylgeranyl diphosphate biosynthesis
Expected taxonomic range: Chlorobia; Cyanobacteriota; Rhodophyta; Viridiplantae
Key reactions: prolycopene isomerase
References: PMID 20335404, 15557094, 17434985, 18948076, 15811329

Summary (from the reference record of this pathway):
General Background

All-trans-lycopene is a bright red carotenoid pigment and phytochemical found in many photosynthetic organisms. Its name is derived from the name of the tomato plant, Solanum lycopersicum, in which it is found in large amounts. All-trans-lycopene is an important intermediate in the biosynthesis of many carotenoids, which are responsible for pigmentation, photosynthesis, and photo-protection in plants, algae, and other photosynthetic organisms.

The first committed step of carotenoid biosynthesis is that of the formation of 15-cis-phytoene from geranylgeranyl diphosphate. This conversion is in fact a two-step reaction catalyzed by the enzyme phytoene synthase.

In general, bacteria, fungi and plants differ in their conversion of 15-cis-phytoene to all-trans-lycopene. In noncyanobacterial bacteria and fungi the pathway starts with the isomerization of 15-cis-phytoene to all-trans-phytoene, and the rest of the pathway proceeds via exclusively trans isomers (see trans-lycopene biosynthesis I (bacteria)). In plants, algae and cyanobacteria, on the other hand, the pathway proceeeds via cis isomers, and the conversion from cis to trans occurs at the very end of the pathway, where prolycopene is converted to all-trans-lycopene by the dedicated enzyme carotenoid isomerase (CrtQ in cyanobacteria).

It should be noted that exceptions do occur - for example, the cyanobacterium Gloeobacter violaceus PCC 7421 utilizes the bacterial pathway [PMID 15811329].

About This Pathway

In plants, algae and cyanobacteria 15-cis-phytoene undergoes a series of four desaturation reactions leading to the formation of all-trans-lycopene via 9,15,9'-tri-cis-ζ-carotene, 9,9'-di-cis-ζ-carotene and prolycopene. To catalyze this transofrmation, plants and cyanobacteria require two phylogenetically related desaturases and two isomerases, encoded by PDS, Z-ISO, ZDS and CRTISO.

The first desaturase, 15-cis-phytoene desaturase ( PDS), removes two hydrogens and introduces trans double bonds at 11 and 11', along with a cis bond at the 9 and 9' double bond positions, producing 9,15,9'-tri-cis-ζ-carotene which is isomerized at the 15-cis double bond to 9,9'-di-cis-ζ-carotene by ζ-carotene isomerase ( Z-ISO).

The downstream steps in the pathway are still under investigation. In one proposed route for all-trans-lycopene formation, the second desaturase, ζ-carotene desaturase ( ZDS), removes two hydrogens and introduces cis double bonds at the 7 and 7' positions, leading to formation of conjugated cis double bonds at 7,9 and 7', 9'. Finally, the second isomerase, carotenoid isomerase ( CRTISO), isomerizes the cis double bonds at 7,9 and 7', 9', producing all-trans-lycopene [PMID 18948076, 20335404]. The accumulation of prolycopene in tangerine tomato mutants [PMID 15557094], as well as the biochemical activities tested for CRTISO and ZDS support the existence of this branch of the pathway [PMID 18948076, 15557094].

However, in vitro enzymatic assays reveal that carotenoid isomerase ( CRTISO) can also act directly on 7,9,9'-cis-neurosporene indicating that an isomerization of this intermediate might precede the second desaturation. If this is the case, then the following reaction from 9'-cis-neurosporene to 7',9'-cis-lycopene would be expected to be catalyzed by a ZDS enzyme. The final proposed step in this pathway has not been experimentally verified but researchers hypothesize that CRTISO would catalyze this alternate reaction that leads to the production of all-trans-lycopene [PMID 15557094].

Additional assays revealed that plants use oxidized plastoquinones as electron acceptors in the desaturation sequence.

Further research will be required to determine whether different plant species use one or more of these alternative routes for producing all-trans-lycopene in vivo.

Reaction steps:
1. 2 geranylgeranyl diphosphate => prephytoene diphosphate + diphosphate (EC 2.5.1.32; 2.5.1.32-RXN)
2. prephytoene diphosphate => 15-cis-phytoene + diphosphate (EC 2.5.1.32; RXNARA-8002)
3. 15-cis-phytoene + a plastoquinone => 15,9'-di-cis-phytofluene + a plastoquinol (RXN-12243)
4. 15,9'-di-cis-phytofluene + a plastoquinone => 9,15,9'-tri-cis-ζ-carotene + a plastoquinol (RXN-12244)
5. 9,15,9'-tri-cis-ζ-carotene <=> 9,9'-di-cis-ζ-carotene (EC 5.2.1.12; RXN-11354; spontaneous)
6. 9,9'-di-cis-ζ-carotene + an electron-transfer quinone => 7,9,9'-cis-neurosporene + an electron-transfer quinol (RXN-11356)
7. 7,9,9'-cis-neurosporene + an electron-transfer quinone => prolycopene + an electron-transfer quinol (RXN-11357)
8. prolycopene => all-trans-lycopene (EC 5.2.1.13; RXN-8042)

Genes (5): FEK30_RS06825, FEK30_RS14000, FEK30_RS13790, FEK30_RS06740, FEK30_RS13995
